Nitrogen metabolism in Bombyx mori

Class: Energy metabolism. Proteins placed by automatic annotation (unreviewed entries).

Member: glutamate synthase (NADH) (EC 1.4.1.14). Genes: BmGOGAT (Q0KIX8)
  2 L-glutamate + NAD(+) = L-glutamine + 2-oxoglutarate + NADH + H(+) [RHEA:13753]
Other members. Genes: 751838 (A0A8R1TBF7)
